Alanine and Aspartate Metabolism in Paenibacillus dendritiformis C454
Subsystem of EMBL GEMs Paenibacillus dendritiformis C454, a genome-scale metabolic model of Paenibacillus dendritiformis C454. It holds 5 reactions and 11 genes.
The model file names no subsystems; reactions are grouped by the subsystem or pathway that their identifiers have in BiGG, VMH, KEGG or MetaCyc, so a group may be only a fragment of its pathway.

- L-Alanine <-> D-Alanine in the cytosol. Alanine racemase (EC 5.1.1.1), encoded by WP_006677341.1 or WP_006677692.1.
- 2-Oxoglutarate + L-Alanine <-> L-Glutamate + Pyruvate in the cytosol. L-alanine transaminase (EC 2.6.1.2), encoded by WP_006675927.1 or WP_006677465.1.
- 2-Oxoglutarate + L-Aspartate <-> L-Glutamate + Oxaloacetate in the cytosol. Aspartate transaminase (EC 2.6.1.1), encoded by WP_006676395.1 or WP_006677038.1 or WP_006677717.1 or WP_006679313.1.
- L-Aspartate + ATP + L-Glutamine + H2O -> AMP + L-Asparagine + L-Glutamate + H+ + Diphosphate in the cytosol. Asparagine synthase (glutamine-hydrolysing) (EC 6.3.5.4), encoded by WP_006678546.1 or WP_006679223.1.
- L-Aspartate + H2O + O2 -> Hydrogen peroxide + Ammonium + Oxaloacetate in the cytosol. L-aspartate oxidase (EC 1.4.3.2), encoded by WP_006678270.1.